Organism: Telmatospirillum siberiense. Proteins placed by automatic annotation (unreviewed entries).

Member: aldose 1-epimerase (EC 5.1.3.3). Genes: CWS72_05650 (A0A2N3PZ44), CWS72_03915 (A0A2N3PZV0)
  alpha-D-glucose = beta-D-glucose [RHEA:10264]

Pathway: hexose metabolism (carbohydrate metabolism) in Telmatospirillum siberiense.
